L-methionine salvage cycle I (bacteria and plants)

Organism: Kalanchoe fedtschenkoi
Source: KfedtschenkoiCyc enzyme list, placed on PMN pathways by enzyme name (computationally predicted pathway/genome database)

Steps:
[S-adenosyl-L-methionine biosynthesis]
1. ATP + L-methionine + H2O => S-adenosyl-L-methionine + phosphate + diphosphate (EC 2.5.1.6; S-ADENMETSYN-RXN)
   enzyme: methionine adenosyltransferase, encoded by Kaladp0011s0257, Kaladp0089s0107, Kaladp0037s0010, Kaladp0060s0465, Kaladp0085s0024, Kaladp0085s0096
[spermidine biosynthesis I]
2. S-adenosyl-L-methionine + H+ => S-adenosyl 3-(methylsulfanyl)propylamine + CO2 (EC 4.1.1.50; SAMDECARB-RXN)
   enzyme: S-adenosylmethionine decarboxylase, encoded by Kaladp0073s0057, Kaladp0073s0032, Kaladp0073s0047, Kaladp0073s0059, Kaladp0110s0006, Kaladp0054s0001, Kaladp0024s0173, Kaladp0058s0191
3. putrescine + S-adenosyl 3-(methylsulfanyl)propylamine => H+ + spermidine + S-methyl-5'-thioadenosine (EC 2.5.1.16; SPERMIDINESYN-RXN)
   enzyme: spermidine synthase, encoded by Kaladp0055s0322, Kaladp0034s0026, Kaladp0034s0043, Kaladp0024s0752
[S-methyl-5'-thioadenosine degradation I]
4. S-methyl-5'-thioadenosine + H2O => 5-(methylsulfanyl)-D-ribose + adenine (EC 3.2.2.9, 3.2.2.16; METHYLTHIOADENOSINE-NUCLEOSIDASE-RXN)
   enzyme: 5'-methylthioadenosine nucleosidase, encoded by Kaladp0161s0002, Kaladp0055s0208, Kaladp0048s0223
5. ATP + 5-(methylsulfanyl)-D-ribose => H+ + ADP + S-methyl-5-thio-α-D-ribose 1-phosphate (EC 2.7.1.100; 5-METHYLTHIORIBOSE-KINASE-RXN)
   enzyme: MTR kinase, encoded by Kaladp0062s0138

Genes (22): Kaladp0011s0257, Kaladp0089s0107, Kaladp0037s0010, Kaladp0060s0465, Kaladp0085s0024, Kaladp0085s0096, Kaladp0073s0057, Kaladp0073s0032, Kaladp0073s0047, Kaladp0073s0059, Kaladp0110s0006, Kaladp0054s0001, Kaladp0024s0173, Kaladp0058s0191, Kaladp0055s0322, Kaladp0034s0026, Kaladp0034s0043, Kaladp0024s0752, Kaladp0161s0002, Kaladp0055s0208, Kaladp0048s0223, Kaladp0062s0138

Identifier: PWY-7528
Synonyms: 5'-methylthioadenosine cycle; MTA cycle; Yang cycle
Pathway class: L-methionine Salvage
Sub-pathways: S-methyl-5'-thioadenosine degradation I; spermidine biosynthesis I; S-adenosyl-L-methionine biosynthesis
Evidence in the reference record: computational

Summary (from the reference record of this pathway):
The biosynthesis of several important metabolites involves the consumption of L-methionine through the utilization of S-adenosyl-L-methionine (SAM), in a reaction that releases S-methyl-5'-thioadenosine (MTA). These metabilites include polyamines (see spermine biosynthesis, spermidine biosynthesis I and aminopropylcadaverine biosynthesis), ethene (see ethylene biosynthesis I (plants)), and bacterial auto-inducers (see autoinducer AI-1 biosynthesis). S-methyl-5'-thioadenosine is a strong inhibitor of polyamine biosynthesis and transmethylation reactions, and its concentration is tightly regulated through the methionine salvage cycle, where MTA is recycled through a series of reactions back to L-methionine. The methionine salvage pathway, also called the Yang cycle, is present with some variations in all types of organisms [PMID 19946895] (Escherichia coli is a notorious exception). It has been partially characterized from a number of organisms, including bacteria [PMID 8227039, 7852397, 8694776, 9880484, 11371200], plants, yeast [PMID 3906034], protozoal parasites [PMID 8585735, 11443076] and rat [PMID 7007366, 7068632, 7852397]. The pathway was best studied in the Gram-negative bacterium Klebsiella pneumoniae. While most of the pathway is conserved among all organisms, several variants exist that differ in the initial steps of the pathway, between S-methyl-5'-thioadenosine (MTA) and 5-(methylthio)ribulose 1-phosphate (MTRP). These variants, describing bacteria and plants, higher eukaryotes, and protozoa, are described by several pathways under S-methyl-5'-thioadenosine Degradation. This metabolic differences in the early steps of the methionine salvage pathway are being exploited for developing new drugs targeted against pathogenic microorganisms [PMID 2854458, 2153115, 1929327]. Several variants of the methionine salvage cycle are available in MetaCyc. The pathway shown here operates in bacteria and plants and includes polyamine biosynthesis. About This Pathway The pathway shown here depicts the formation of MTA by the production of the polyamine spermidine, although MTA is also formed during the biosynthesis of other polyamines. Unlike in higher eukaryotes, where the recycling of MTA to methionine starts with phosphorolytic cleavage by EC 2.4.2.28, S-methyl-5′-thioadenosine phosphorylase to yield S-(methyl-5-thio-α-D-ribose 1-phosphate, in most bacteria and plants this conversion is achieved by the action of two enzymes - EC 3.2.2.16, methylthioadenosine nucleosidase and EC 2.7.1.100, S-methyl-5-thioribose kinase, via the intermediate S-methyl-5-thio-D-ribose [PMID 8694776, 10574451] (see S-methyl-5'-thioadenosine degradation I). Once S-(methyl-5-thio-α-D-ribose 1-phosphate is formed, it is recycled back to L-methionine in 6 steps, comprising an isomerase, a dehydratase, an enolase, a phosphatase, an oxygenase, and a transaminase. The last enzyme, a glutamine-dependent transaminase, produces the byproduct 2-oxoglutaramate, which is believed to be toxic. Thus an additional enzyme, an ω-amidase that converts the latter to 2-oxoglutarate, is also considered a part of the pathway [PMID 24837359]. A few notes of interest about the enzymes of this pathway At least in some strains, such as Bacillus subtilis, EC 5.3.2.5, 2,3-diketo-5-methylthiopentyl-1-phosphate enolase, is a one of the few members of the RubisCO protein family [PMID 17352497]. The reaction catalyzed by EC 1.13.11.54, acireductone dioxygenase [iron(II)-requiring], can occur non-enzymatically in the presence of air. It is yet unknown whether the non-enzymatic reaction occurs in vivo [PMID 7852397]. If the enzyme that usually catalyzes this reaction binds a Ni2+ instead of Fe2+, it catalyzes a different reaction (EC 1.13.11.53, acireductone dioxygenase (Ni2+-requiring)), forming a shunt of the methionine salvage pathway (see 3-methylthiopropanoate biosynthesis) [PMID 7852397, 9880484, 11371200]. While the purpose of this shunt is yet unknown, it has been suggested that it may provide a mechanism for regulating L-methionine levels in vivo [PMID 11371200]. In some organisms, such as Klebsiella oxytoca, the reactions catalyzed by EC 5.3.2.5, 2,3-diketo-5-methylthiopentyl-1-phosphate enolase (MtnW) and EC 3.1.3.87, 2-hydroxy-3-keto-5-methylthiopentenyl-1-phosphate phosphatase (MtnX) are catalyzed by a single enzyme, EC 3.1.3.77, acireductone synthase (MtnC).
